A KEGG organism pathway
Organism: Nostocales cyanobacterium HT-58-2 (Prokaryotes > Bacteria > Cyanobacteriota > unclassified Nostocales)
Projected from a reference pathway through KEGG orthologs, so not all of it need apply to this organism.

## Reactions
  3-Oxopropanoate => Acetyl-CoA. 3-Oxopropanoate + CoA + NAD+ <=> Acetyl-CoA + CO2 + NADH + H+ (R00705, EC 1.2.1.18, 1.2.1.27). Catalysed by malonate-semialdehyde dehydrogenase (acetylating) / methylmalonate-semialdehyde dehydrogenase: BZZ01_03145.
  3-Oxopropanoate => Acetyl-CoA. 3-Oxopropanoate + CoA + NADP+ <=> Acetyl-CoA + CO2 + NADPH + H+ (R00706, EC 1.2.1.18). Catalysed by malonate-semialdehyde dehydrogenase (acetylating) / methylmalonate-semialdehyde dehydrogenase: BZZ01_03145.
  beta-Alanine <=> 3-Oxopropanoate. beta-Alanine + 2-Oxoglutarate <=> 3-Oxopropanoate + L-Glutamate (R00908, EC 2.6.1.19). Catalysed by 4-aminobutyrate aminotransferase: BZZ01_23255.
  beta-Alanine => Pantothenate. ATP + (R)-Pantoate + beta-Alanine <=> AMP + Diphosphate + Pantothenate (R02473, EC 6.3.2.1). Catalysed by pantoate ligase / CMP/dCMP kinase: BZZ01_30785.
  L-Aspartate => beta-Alanine. L-Aspartate <=> beta-Alanine + CO2 (R00489, EC 4.1.1.11). Catalysed by aspartate 1-decarboxylase: BZZ01_02275.
  3-Aminopropanal => beta-Alanine. 3-Aminopropanal + NAD+ + H2O <=> beta-Alanine + NADH + H+ (R00904, EC 1.2.1.3). Catalysed by aldehyde dehydrogenase (NAD+): BZZ01_17925.
  4-Aminobutyraldehyde => 4-Aminobutanoate. 4-Aminobutyraldehyde + NAD+ + H2O <=> 4-Aminobutanoate + NADH + H+ (R02549, EC 1.2.1.3). Catalysed by aldehyde dehydrogenase (NAD+): BZZ01_17925.

This pathway is beta-Alanine metabolism - Nostocales cyanobacterium HT-58-2.
KEGG pathway ncn00410
Class: Metabolism > Metabolism of other amino acids
